Urea degradation in Lentzea tibetensis

Class: Nitrogen metabolism. Proteins placed by automatic annotation (unreviewed entries).

Sub-pathway: CO(2) and NH(3) from urea (urease route)
Step 1 of 1: urease (EC 3.5.1.5). Genes: ureA (FKR81_22580, A0A563ER29), ureC (FKR81_22575, A0A563ER85)
  urea + 2 H2O + H(+) = hydrogencarbonate + 2 NH4(+) [RHEA:20557]
